Proline biosynthesis in Tomitella fengzijianii HY188

Genome GCF_007559025.1 (Actinomycetota); 3 of 4 orthologous groups present.

- ProB, Glutamate 5-kinase (COG0263; EC 2.7.2.11): FO059_RS12870 (WP_143910739.1, 365 aa)
  L-glutamate + ATP = L-glutamyl 5-phosphate + ADP
- ProA, Gamma-glutamyl phosphate reductase (COG0014; EC 1.2.1.41): FO059_RS12830 (WP_143909320.1, 433 aa)
  L-glutamate 5-semialdehyde + phosphate + NADP(+) = L-glutamyl 5-phosphate + NADPH + H(+)
- ProC, Pyrroline-5-carboxylate reductase (COG0345; EC 1.5.1.2): FO059_RS14260 (WP_143909665.1, 275 aa)
  (1) L-proline + NAD(+) = (S)-1-pyrroline-5-carboxylate + NADH + 2 H(+). (2) L-proline + NADP(+) = (S)-1-pyrroline-5-carboxylate + NADPH + 2 H(+)
Not found in this genome: OCDMu (COG2423)
